Salivary secretion - Sturnira hondurensis
KEGG pathway shon04970
Organism: Sturnira hondurensis (Eukaryotes > Animals > Mammals > Chiroptera)
Genes are placed on KEGG's reference pathway by orthology. The organism may not use every step.
Class: Organismal Systems > Digestive system

Saliva has manifold functions in maintaining the integrity of the oral tissues, in protecting teeth from caries, in the tasting and ingestion of food, in speech and in the tolerance of tenures, for example. Salivary secretion occurs in response to stimulation by neurotransmitters released from autonomic nerve endings. There are two secretory pathways: protein exocytosis and fluid secretion. Sympathetic stimulation leads to the activation of adenylate cyclase and accumulation of intracellular cAMP. The elevation of cAMP causes the secretion of proteins such as amylase and mucin. In contrast, parasympathetic stimulation activates phospholipase C and causes the elevation of intracellular Ca2+, which leads to fluid secretion; that is, water and ion transport. Ca2+ also induces amylase secretion, but the amount is smaller than that induced by cAMP.

## Interactions and regulation (reference wiring, genes placed by orthology)
- Key: -> activation, -| inhibition, => induced expression, =| repressed expression, --- binding, -+- dissociation, ..> indirect effect, -/- lost interaction, ... state change.
- L-Noradrenaline -> ADRB1/ADRB2/ADRB3; ADRA1A/ADRA1B/ADRA1D
- ADRB1/ADRB2/ADRB3 -> 118996538 [GNAS]/118996540 [GNAS]
- 118996538 [GNAS]/118996540 [GNAS] -> ADCY1 group (ADCY1, ADCY2, ADCY3, ADCY4, ADCY5, ADCY6, ADCY7, ADCY8, ADCY9)
- ADCY1 group -> 3',5'-Cyclic AMP
- 3',5'-Cyclic AMP -> PRKACA/PRKACB
- PRKACA/PRKACB ..> VAMP2
- ADRA1A/ADRA1B/ADRA1D -> GNAQ
- GNAQ -> PLCB4 group (PLCB4, PLCB1, PLCB3, PLCB2)
- PLCB4 group -> Diacylglycerol; D-myo-Inositol 1,4,5-trisphosphate
- Diacylglycerol -> PRKCA/PRKCB/PRKCG
- D-myo-Inositol 1,4,5-trisphosphate -> ITPR1/ITPR2/ITPR3
- Acetylcholine -> CHRM3
- CHRM3 -> GNAQ
- Calcium cation -> CALM1 group (CALM1, CALML4, CALM3, CALML6, CALML3, CALM2, 118990028 [CALM], 118999921 [CALM], 119000796 [CALM], 119001010 [CALM])
- Calcium cation ..> KCNMA1; BEST2; 118976394 [AQP5]
- CALM1 group -> NOS1
- NOS1 -> Nitric oxide
- Nitric oxide -> GUCY1A2/GUCY1A1/GUCY1B1
- GUCY1A2/GUCY1A1/GUCY1B1 -> 3',5'-Cyclic GMP
- 3',5'-Cyclic GMP -> PRKG1/PRKG2
- PRKG1/PRKG2 -> CD38/BST1
- CD38/BST1 -> Cyclic ADP-ribose
- Cyclic ADP-ribose -> RYR3
- 118976394 [AQP5] ... 118976394 [AQP5]

## Genes
- CD38 (118986595): ADP-ribosyl cyclase/cyclic ADP-ribose hydrolase 1 [K01242; EC 3.2.2.6, 2.4.99.20]
- FXYD2 (118994776): sodium/potassium-transporting ATPase subunit gamma isoform X1 [K01538]
- ATP1A1 (118982030): sodium/potassium-transporting ATPase subunit alpha-1 [K01539; EC 7.2.2.13]
- 118996417: sodium/potassium-transporting ATPase subunit alpha-2 [K01539; EC 7.2.2.13]
- 118996431: sodium/potassium-transporting ATPase subunit alpha-4 [K01539; EC 7.2.2.13]
- ATP1A3 (119000480): sodium/potassium-transporting ATPase subunit alpha-3 isoform X1 [K01539; EC 7.2.2.13]
- ATP1B2 (118974621): sodium/potassium-transporting ATPase subunit beta-2 isoform X1 [K01540]
- ATP1B1 (118979057): sodium/potassium-transporting ATPase subunit beta-1 [K01540]
- ATP1B3 (118990746): sodium/potassium-transporting ATPase subunit beta-3 [K01540]
- ATP1B4 (118998368): protein ATP1B4 [K01540]
- CALM1 (118976572): calmodulin-1 [K02183]
- 118990028: calmodulin-1 [K02183]
- CALML4 (118992351): LOW QUALITY PROTEIN: calmodulin-like protein 4 [K02183]
- CALM3 (118995942): calmodulin-3 [K02183]
- CALML6 (118998106): calmodulin-like protein 6 [K02183]
- 118999921: calmodulin-alpha-like [K02183]
- 119000796: calmodulin-A-like [K02183]
- CALML3 (119000797): calmodulin-like protein 3 [K02183]
- 119001010: calmodulin-2/4 [K02183]
- CALM2 (119001255): calmodulin-2 [K02183]
- PRKCA (119003729): protein kinase C alpha type [K02677; EC 2.7.11.13]
- CHRM3 (118981737): muscarinic acetylcholine receptor M3 [K04131]
- ADRA1A (118981838): adrenergic receptor alpha-1A [K04135]
- ADRA1B (118992690): adrenergic receptor alpha-1B [K04136]
- ADRA1D (118990894): adrenergic receptor alpha-1D [K04137]
- ADRB1 (118999398): adrenergic receptor beta-1 [K04141]
- ADRB2 (118986177): adrenergic receptor beta-2 [K04142]
- ADRB3 (118993167): adrenergic receptor beta-3 [K04143]
- PRKACA (118984085): cAMP-dependent protein kinase catalytic subunit alpha [K04345; EC 2.7.11.11]
- PRKACB (118997372): cAMP-dependent protein kinase catalytic subunit beta isoform X1 [K04345; EC 2.7.11.11]
- 118996538: guanine nucleotide-binding protein G(s) subunit alpha-like isoform X1 [K04632]
- 118996540: neuroendocrine secretory protein 55-like [K04632]
- GNAQ (118976055): guanine nucleotide-binding protein G(q) subunit alpha [K04634]
- KCNMA1 (118993855): potassium large conductance calcium-activated channel subfamily M alpha member 1 [K04936]
- ITPR1 (118989408): inositol 1,4,5-trisphosphate receptor type 1 isoform X1 [K04958]
- ITPR2 (118978442): inositol 1,4,5-trisphosphate receptor type 2 isoform X1 [K04959]
- ITPR3 (118991502): inositol 1,4,5-trisphosphate receptor type 3 [K04960]
- RYR3 (118993638): ryanodine receptor 3 [K04963]
- TRPV6 (119002894): transient receptor potential cation channel subfamily V member 6 [K04975]
- SLC9A1 (118977748): sodium/hydrogen exchanger 1 [K05742]
- ATP2B2 (118993327): P-type Ca2+ transporter type 2B [K05850; EC 7.2.2.10]
- ATP2B3 (118996031): P-type Ca2+ transporter type 2B [K05850; EC 7.2.2.10]
- ATP2B1 (118999918): P-type Ca2+ transporter type 2B [K05850; EC 7.2.2.10]
- ATP2B4 (119001707): P-type Ca2+ transporter type 2B [K05850; EC 7.2.2.10]
- PLCB4 (118990867): 1-phosphatidylinositol 4,5-bisphosphate phosphodiesterase beta-4 isoform X1 [K05858; EC 3.1.4.11]
- PLCB1 (118990869): 1-phosphatidylinositol 4,5-bisphosphate phosphodiesterase beta-1 isoform X1 [K05858; EC 3.1.4.11]
- PLCB3 (118991671): 1-phosphatidylinositol 4,5-bisphosphate phosphodiesterase beta-3 [K05858; EC 3.1.4.11]
- PLCB2 (118993594): 1-phosphatidylinositol 4,5-bisphosphate phosphodiesterase beta-2 [K05858; EC 3.1.4.11]
- PRKG1 (119001529): cGMP-dependent protein kinase 1 isoform X1 [K07376; EC 2.7.11.12]
- ADCY1 (118983483): adenylate cyclase type 1 isoform X1 [K08041; EC 4.6.1.1]
- ADCY2 (118998674): adenylate cyclase type 2 isoform X1 [K08042; EC 4.6.1.1]
- ADCY3 (119001392): adenylate cyclase type 3 isoform X1 [K08043; EC 4.6.1.1]
- ADCY4 (118980863): adenylate cyclase type 4 isoform X1 [K08044; EC 4.6.1.1]
- ADCY5 (118990736): adenylate cyclase type 5 isoform X1 [K08045; EC 4.6.1.1]
- ADCY6 (118976509): adenylate cyclase type 6 [K08046; EC 4.6.1.1]
- ADCY7 (119001137): adenylate cyclase type 7 isoform X1 [K08047; EC 4.6.1.1]
- ADCY8 (118988683): adenylate cyclase type 8 isoform X1 [K08048; EC 4.6.1.1]
- ADCY9 (118975805): adenylate cyclase type 9 [K08049; EC 4.6.1.1]
- 118976394: aquaporin-5 isoform X1 [K09867]
- SLC12A2 (118974873): solute carrier family 12 member 2 [K10951]
- GUCY1A2 (118988251): guanylate cyclase soluble subunit alpha-2 [K12318; EC 4.6.1.2]
- GUCY1A1 (118995343): guanylate cyclase soluble subunit alpha-1 [K12318; EC 4.6.1.2]
- GUCY1B1 (118995344): guanylate cyclase soluble subunit beta-1 isoform X1 [K12319; EC 4.6.1.2]
- LPO (119003434): lactoperoxidase [K12550; EC 1.11.1.7]
- NOS1 (118991149): nitric oxide synthase, brain [K13240; EC 1.14.13.39]
- VAMP2 (118974726): vesicle-associated membrane protein 2 [K13504]
- SLC4A2 (118975547): anion exchange protein 2 isoform X1 [K13855]
- BEST2 (118984131): bestrophin-2 isoform X1 [K13879]
- CST3 (118975879): cystatin-C [K13899]
- MUC5AC (118982240): mucin-5 [K13908]
- MUC5B (118982261): mucin-5 [K13908]
- 118990525: deleted in malignant brain tumors 1 protein [K13912]
- DMBT1 (118996266): deleted in malignant brain tumors 1 protein [K13912]
- 118976419: lysozyme C, milk isozyme-like [K13915; EC 3.2.1.17]
- LYZ (118989361): lysozyme C [K13915; EC 3.2.1.17]
- CAMP (118989523): cathelicidin antimicrobial peptide [K13916]
- BST1 (118989556): ADP-ribosyl cyclase 2 [K18152; EC 3.2.2.6, 2.4.99.20]
- PRKG2 (118990410): cGMP-dependent protein kinase 2 isoform X1 [K19477; EC 2.7.11.12]
- PRKCB (119004000): protein kinase C beta type isoform X1 [K19662; EC 2.7.11.13]
- PRKCG (118986634): protein kinase C gamma type isoform X1 [K19663; EC 2.7.11.13]
